L-phenylalanine biosynthesis in Kalanchoe fedtschenkoi

Class: Amino-acid biosynthesis. Proteins placed by automatic annotation (unreviewed entries).

Sub-pathway: L-phenylalanine from L-arogenate
Step 1 of 1: arogenate dehydratase (EC 4.2.1.91). Genes: Kaladp0001s0230.v1.1 (A0A7N0R8Y1), Kaladp0011s0008.v1.1 (A0A7N0REY5), Kaladp0039s0681.v1.1 (A0A7N0TLW2), Kaladp0056s0109.v1.1 (A0A7N0U777)
  L-arogenate + H(+) = L-phenylalanine + CO2 + H2O [RHEA:12536]

Sub-pathway: phenylpyruvate from prephenate
Step 1 of 1: prephenate dehydratase (EC 4.2.1.51); arogenate dehydratase (EC 4.2.1.91). Genes: Kaladp0010s0129.v1.1 (A0A7N0RF53), Kaladp0060s0386.v1.1 (A0A7N0UCY1)
  prephenate + H(+) = 3-phenylpyruvate + CO2 + H2O [RHEA:21648]
  L-arogenate + H(+) = L-phenylalanine + CO2 + H2O [RHEA:12536]
